One subsystem of 1841481 (GEMsforTrophicLevels), a genome-scale metabolic model of Seriola lalandi dorsalis: 22 reactions and 28 genes.

1. HMR_4657, EC 2.3.1.37
   2-amino-3-oxoadipate + H+ → 5-aminolevulinate + CO2  (mitochondria)
   Genes: alas1 or LOC111672180 or cpne7 or ENSSLDG00000021166 or alas2
   Evidence: PMID 7592562

2. HMR_4744, EC 4.2.1.24
   2 5-aminolevulinate → H+ + 2 H2O + porphobilinogen  (cytosol)
   Genes: alad
   Evidence: PMID 15144063, 2394940

3. HMR_4746, EC 2.5.1.61
   H2O + 4 porphobilinogen → 4 H+ + hydroxymethylbilane + 4 NH3  (cytosol)
   Genes: LOC111671346
   Evidence: PMID 1418238

4. HMR_4748, EC 4.2.1.75
   hydroxymethylbilane → H2O + uroporphyrinogen III  (cytosol)
   Genes: LOC111667826 or uros
   Evidence: PMID 3138984, 6466301, 7092213

5. HMR_4750, EC 4.1.1.37
   4 H+ + uroporphyrinogen III → 4 CO2 + coproporphyrinogen III  (cytosol)
   Genes: urod

6. HMR_4752, EC 1.3.3.3
   coproporphyrinogen III + 2 H+ + O2 → 2 CO2 + 2 H2O + protoporphyrinogen IX  (cytosol)
   Genes: cpox
   Evidence: PMID 11248690, 16176984, 16239244

7. HMR_4757, EC 1.3.3.4
   3 O2 + protoporphyrinogen IX → 3 H2O2 + protoporphyrin  (cytosol)
   Genes: ppox

8. HMR_4770
   coproporphyrin III + 6 H+ ⇌ coproporphyrinogen III  (cytosol)
   Evidence: PMID 11281297

9. HMR_4768
   6 H+ + uroporphyrin III ⇌ uroporphyrinogen III  (cytosol)
   Evidence: PMID 11281297

10. HMR_4769
   6 H+ + uroporphyrin I ⇌ uroporphyrinogen III  (cytosol)
   Evidence: PMID 11281297

11. HMR 4771
   H2O + uroporphyrinogen I ⇌ hydroxymethylbilane  (cytosol)

12. HMR_4755, EC 1.3.3.4
   3 O2 + protoporphyrinogen IX → 3 H2O2 + protoporphyrin  (mitochondria)
   Genes: ppox
   Evidence: PMID 14535846, 16621625, 9578577

13. HMR_4758, EC 4.99.1.1
   Fe2+ [mitochondria] + protoporphyrin [mitochondria] → 2 H+ [cytosol] + heme [mitochondria]
   Genes: fech
   Evidence: PMID 11175906, 11215517, 11853551, 11947230, 1624416, 182145, 2310748, 3196293, 3702737, 406931, 6425295, 7309736, 8818224, 9712849, 9808757

14. HMR_4762, EC 4.4.1.17
   apocytochrome-C + heme → cytochrome-C  (mitochondria)
   Genes: hccsb

15. Uroporphyrinogen Decarboxylase, EC 4.1.1.37
   4 H+ + uroporphyrinogen I → 4 CO2 + coproporphyrinogen I  (cytosol)
   Genes: urod
   Evidence: PMID 17360334

16. HMR_4773
   coproporphyrin I + 6 H+ ⇌ coproporphyrinogen I  (cytosol)
   Evidence: PMID 11281297

17. HMR_3991, EC 1.16.3.1
   4 Fe2+ + 4 H+ + O2 → 4 Fe3+ + 2 H2O  (extracellular)
   Genes: fxn or LOC111658742 or hps3 or cp or fth1a or LOC111671892 or fth1b
   Evidence: PMID 16405854, 2154449, 9162052, 9722559

18. HMR_6395, EC 1.-.-.-
   ascorbate + 2 Fe3+ → dehydroascorbic acid + 2 Fe2+ + 2 H+  (extracellular)
   Genes: cybrd1

19. HMR_4763, EC 1.14.99.3
   3 FADH2 + 2 H+ + hemoglobin + 3 O2 → biliverdin + CO + 3 FAD + Fe3+ + globin + 3 H2O  (cytosol)
   Genes: hmox2a or hmox2b or hmox1b or hmox1a

20. HMR_4764, EC 1.3.1.24
   biliverdin + H+ + NADH → bilirubin + NAD+  (cytosol)
   Genes: blvrb or blvra

21. HMR_8634, EC 1.5.1.30, 1.3.1.24
   biliverdin + H+ + NADPH → bilirubin + NADP+  (cytosol)
   Genes: blvrb or blvra

22. HMR_9717
   globin + heme → hemoglobin  (cytosol)

Genes: fxn, LOC111658742, hps3, cp, fth1a, LOC111671892, fth1b, alas1, LOC111672180, cpne7, ENSSLDG00000021166, alas2, alad, LOC111671346, LOC111667826, uros, urod, cpox, ppox, fech, hccsb, hmox2a, hmox2b, hmox1b, hmox1a, blvrb, blvra, cybrd1

Subsystem: Porphyrin metabolism